Organism: Pseudomonas viridiflava ICMP 13104. Proteins placed by automatic annotation (unreviewed entries).

Other members. Genes: AO067_09860 (A0A0W0H2U6)

Pathway: oxidative phosphorylation (energy metabolism) in Pseudomonas viridiflava ICMP 13104.
